L-isoleucine biosynthesis in Propioniciclava flava

Class: Amino-acid biosynthesis. Proteins placed by automatic annotation (unreviewed entries).

Sub-pathway: 2-oxobutanoate from L-threonine
Step 1 of 1: threonine ammonia-lyase (EC 4.3.1.19). Genes: ilvA (C1706_12450, A0A4Q2EFQ2)
  L-threonine = 2-oxobutanoate + NH4(+) [RHEA:22108]

Sub-pathway: 2-oxobutanoate from pyruvate
Step 1 of 3: (R)-citramalate synthase (EC 2.3.3.21). Genes: C1706_00810 (A0A4Q2EKQ2)
  pyruvate + acetyl-CoA + H2O = (3R)-citramalate + CoA + H(+) [RHEA:19045]

Sub-pathway: L-isoleucine from 2-oxobutanoate
Step 1 of 4: acetolactate synthase (EC 2.2.1.6). Genes: C1706_00760 (A0A4Q2EJH2), C1706_00755 (A0A4Q2EKF0)
  2 pyruvate + H(+) = (2S)-2-acetolactate + CO2 [RHEA:25249]
Step 2 of 4: ketol-acid reductoisomerase (NADP(+)) (EC 1.1.1.86); ketol-acid reductoisomerase [NAD(P)(+)] (EC 1.1.1.383). Genes: ilvC (C1706_00765, A0A4Q2ELC4)
  (2R)-2,3-dihydroxy-3-methylbutanoate + NADP(+) = (2S)-2-acetolactate + NADPH + H(+) [RHEA:22068]
  (2R,3R)-2,3-dihydroxy-3-methylpentanoate + NADP(+) = (S)-2-ethyl-2-hydroxy-3-oxobutanoate + NADPH + H(+) [RHEA:13493]
Step 3 of 4: dihydroxy-acid dehydratase (EC 4.2.1.9). Genes: ilvD (C1706_05900, A0A4V1Q7I2)
  (2R,3R)-2,3-dihydroxy-3-methylpentanoate = (S)-3-methyl-2-oxopentanoate + H2O [RHEA:27694]
  (2R)-2,3-dihydroxy-3-methylbutanoate = 3-methyl-2-oxobutanoate + H2O [RHEA:24809]
Step 4 of 4: branched-chain-amino-acid transaminase (EC 2.6.1.42). Genes: C1706_00785 (A0A4Q2EM30)
  L-leucine + 2-oxoglutarate = 4-methyl-2-oxopentanoate + L-glutamate [RHEA:18321]
  L-valine + 2-oxoglutarate = 3-methyl-2-oxobutanoate + L-glutamate [RHEA:24813]
  L-isoleucine + 2-oxoglutarate = (S)-3-methyl-2-oxopentanoate + L-glutamate [RHEA:24801]
